Pathway: One carbon pool by folate - Dietzia lutea
KEGG pathway dlu00670
Organism: Dietzia lutea (Prokaryotes > Bacteria > Actinomycetota > Dietzia)
Genes are placed on KEGG's reference pathway by orthology. The organism may not use every step.
Class: Metabolism > Metabolism of cofactors and vitamins

C1-unit interconversion, prokaryotes (module M00140, partly present):
Step 1: Tetrahydrofolate <=> 5,10-Methylenetetrahydrofolate. 5,10-Methylenetetrahydrofolate + Glycine + H2O <=> Tetrahydrofolate + L-Serine (R00945, EC 2.1.2.1). Catalysed by glycine hydroxymethyltransferase: A6035_10130.
Step 2: 5,10-Methylenetetrahydrofolate <=> 5,10-Methenyltetrahydrofolate. 5,10-Methylenetetrahydrofolate + NADP+ <=> 5,10-Methenyltetrahydrofolate + NADPH (R01220, EC 1.5.1.5). Catalysed by methylenetetrahydrofolate dehydrogenase (NADP+) / methenyltetrahydrofolate cyclohydrolase: A6035_04565.
Step 3: 5,10-Methenyltetrahydrofolate <=> 10-Formyltetrahydrofolate. 5,10-Methenyltetrahydrofolate + H2O <=> 10-Formyltetrahydrofolate + H+ (R01655, EC 3.5.4.9). Catalysed by methylenetetrahydrofolate dehydrogenase (NADP+) / methenyltetrahydrofolate cyclohydrolase: A6035_04565.
Step 4: 10-Formyltetrahydrofolate <=> Tetrahydrofolate. Reaction R00943. No gene is listed for this step.

Methionine degradation (module M00035, partly present):
Step 1: L-Methionine => S-Adenosyl-L-methionine. Orthophosphate + Diphosphate + S-Adenosyl-L-methionine <=> ATP + L-Methionine + H2O (R00177, EC 2.5.1.6). Catalysed by S-adenosylmethionine synthetase: A6035_08190.
Step 2: S-Adenosyl-L-methionine => S-Adenosyl-L-homocysteine. Reaction R04858. No gene is listed for this step.
Step 3: S-Adenosyl-L-homocysteine => L-Homocysteine. S-Adenosyl-L-homocysteine + H2O <=> Adenosine + L-Homocysteine (R00192, EC 3.13.2.1). Catalysed by adenosylhomocysteinase: A6035_04885.
Step 4: L-Serine + L-Homocysteine => L-Cystathionine. Reaction R01290. No gene is listed for this step.

Further reactions:
  Betaine aldehyde => Betaine. Betaine aldehyde + NAD+ + H2O <=> Betaine + NADH + 2 H+ (R02565, EC 1.2.1.8). Catalysed by betaine-aldehyde dehydrogenase: A6035_17140.
  Betaine aldehyde => Betaine. Betaine aldehyde + NADP+ + H2O <=> Betaine + NADPH + 2 H+ (R02566, EC 1.2.1.8). Catalysed by betaine-aldehyde dehydrogenase: A6035_17140.
  5-Methyltetrahydrofolate <=> Tetrahydrofolate. 5-Methyltetrahydrofolate + L-Homocysteine <=> Tetrahydrofolate + L-Methionine (R00946, EC 2.1.1.13). Catalysed by 5-methyltetrahydrofolate--homocysteine methyltransferase: A6035_07780.
  Tetrahydrofolate <=> 5,10-Methylenetetrahydrofolate. [Protein]-S8-aminomethyldihydrolipoyllysine + Tetrahydrofolate <=> Dihydrolipoylprotein + 5,10-Methylenetetrahydrofolate + Ammonia (R04125, EC 2.1.2.10). Catalysed by glycine cleavage system T protein (aminomethyltransferase): A6035_06210.
  5,10-Methylenetetrahydrofolate <=> Dihydrofolate. dUMP + 5,10-Methylenetetrahydrofolate <=> Dihydrofolate + dTMP (R02101, EC 2.1.1.45). Catalysed by thymidylate synthase: A6035_11140.
  Dihydrofolate <=> Tetrahydrofolate. Tetrahydrofolate + NAD+ <=> Dihydrofolate + NADH + H+ (R00936, EC 1.5.1.3). Catalysed by dihydrofolate reductase: A6035_11145.
  Dihydrofolate <=> Tetrahydrofolate. Tetrahydrofolate + NADP+ <=> Dihydrofolate + NADPH + H+ (R00939, EC 1.5.1.3). Catalysed by dihydrofolate reductase: A6035_11145.
  5,10-Methylenetetrahydrofolate <=> Tetrahydrofolate. 5,10-Methylenetetrahydrofolate + dUMP + NADPH + H+ <=> Tetrahydrofolate + dTMP + NADP+ (R06613, EC 2.1.1.148). Catalysed by thymidylate synthase (FAD): thyX (A6035_08670).
  5,10-Methylenetetrahydrofolate => 5-Methyltetrahydrofolate. 5-Methyltetrahydrofolate + NAD+ <=> 5,10-Methylenetetrahydrofolate + NADH + H+ (R07168, EC 1.5.1.54). Catalysed by methylenetetrahydrofolate reductase (NADH): A6035_06385.
  5,10-Methenyltetrahydrofolate => Folinic acid. Folinic acid <=> 5,10-Methenyltetrahydrofolate + H2O (R02300, EC 2.1.2.10). Catalysed by glycine cleavage system T protein (aminomethyltransferase): A6035_06210.
  Folinic acid => 5,10-Methenyltetrahydrofolate. ATP + Folinic acid + H+ <=> ADP + Orthophosphate + 5,10-Methenyltetrahydrofolate (R02301, EC 6.3.3.2). Catalysed by 5-formyltetrahydrofolate cyclo-ligase: A6035_10880.
  5,10-Methenyltetrahydrofolate => Tetrahydrofolate. 5'-Phosphoribosylglycinamide + 5,10-Methenyltetrahydrofolate + H2O <=> 5'-Phosphoribosyl-N-formylglycinamide + Tetrahydrofolate (R04326, EC 2.1.2.2). Catalysed by phosphoribosylglycinamide formyltransferase 1: A6035_11055.
  10-Formyltetrahydrofolate => Tetrahydrofolate. 10-Formyltetrahydrofolate + H2O <=> Formate + Tetrahydrofolate (R00944, EC 3.5.1.10). Catalysed by formyltetrahydrofolate deformylase: A6035_13470.
  10-Formyltetrahydrofolate <=> Tetrahydrofolate. 10-Formyltetrahydrofolate + 5'-Phosphoribosylglycinamide <=> Tetrahydrofolate + 5'-Phosphoribosyl-N-formylglycinamide (R04325, EC 2.1.2.2). Catalysed by phosphoribosylglycinamide formyltransferase 1: A6035_11055.
  10-Formyltetrahydrofolate <=> Tetrahydrofolate. 10-Formyltetrahydrofolate + 1-(5'-Phosphoribosyl)-5-amino-4-imidazolecarboxamide <=> Tetrahydrofolate + 1-(5'-Phosphoribosyl)-5-formamido-4-imidazolecarboxamide (R04560, EC 2.1.2.3). Catalysed by phosphoribosylaminoimidazolecarboxamide formyltransferase / IMP cyclohydrolase: purH (A6035_11050).
  Folate => Tetrahydrofolate. Tetrahydrofolate + 2 NAD+ <=> Folate + 2 NADH + 2 H+ (R00937, EC 1.5.1.3). Catalysed by dihydrofolate reductase: A6035_11145.
  Folate => Tetrahydrofolate. Tetrahydrofolate + 2 NADP+ <=> Folate + 2 NADPH + 2 H+ (R00940, EC 1.5.1.3). Catalysed by dihydrofolate reductase: A6035_11145.
  Folate <=> Dihydrofolate. Dihydrofolate + NAD+ <=> Folate + NADH + H+ (R02235, EC 1.5.1.3). Catalysed by dihydrofolate reductase: A6035_11145.
  Folate <=> Dihydrofolate. Dihydrofolate + NADP+ <=> Folate + NADPH + H+ (R02236, EC 1.5.1.3). Catalysed by dihydrofolate reductase: A6035_11145.

Other genes on the map:
  A6035_07290: glycine dehydrogenase (aminomethyl-transferring) [K00281; EC 1.4.4.2]
  A6035_13550: dihydrolipoyl dehydrogenase [K00382; EC 1.8.1.4]
  A6035_07265: glycine cleavage system protein H [K02437]

Modules complete in this genome:
  Tetrahydrofolate biosynthesis, GTP => THF (M00126)
  Glycine cleavage system (M00621)
